Phospholipid metabolism in Mediterraneibacter catenae

Class: Lipid metabolism. Proteins placed by automatic annotation (unreviewed entries).

Member: acyl phosphate:glycerol-3-phosphate acyltransferase (EC 2.3.1.275). Genes: plsY (FNY66_14160, A0A5M9HY11)
  an acyl phosphate + sn-glycerol 3-phosphate = a 1-acyl-sn-glycero-3-phosphate + phosphate [RHEA:34075]
Member: phosphate acyltransferase (EC 2.3.1.274). Genes: plsX (FNY66_14210, A0A5M9HY25)
  a fatty acyl-[ACP] + phosphate = an acyl phosphate + holo-[ACP] [RHEA:42292]
